# Carbohydrate metabolism > sucrose metabolism > biosynthesis > sucrose-phosphate synthase

Organism: Triticum aestivum
Source: MapMan bin assignment (PLAZA 5.0)

Genes assigned to this bin (15):
- LOC542867 (probable sucrose-phosphate synthase 5)
- LOC542872 (probable sucrose-phosphate synthase 4)
- LOC123076775 (probable sucrose-phosphate synthase 4)
- LOC123086738 (probable sucrose-phosphate synthase 5)
- LOC123136523 (probable sucrose-phosphate synthase 2)
- LOC123091244 (probable sucrose-phosphate synthase 5)
- LOC542958 (probable sucrose-phosphate synthase 2)
- LOC123171116 (probable sucrose-phosphate synthase 3)
- LOC123144023 (probable sucrose-phosphate synthase 2)
- LOC123149544 (probable sucrose-phosphate synthase 3)
- LOC543405 (probable sucrose-phosphate synthase 3)
- LOC123071986 (probable sucrose-phosphate synthase 1)
- LOC542873 (probable sucrose-phosphate synthase 1)
- LOC123063086 (probable sucrose-phosphate synthase 1)
- LOC123172359 (probable sucrose-phosphate synthase 4)

Identifier: 3.1.2.7
Parent bin: Carbohydrate metabolism > sucrose metabolism > biosynthesis
